Phosphatidylethanolamine biosynthesis in Stakelama pacifica

Class: Phospholipid metabolism. Proteins placed by automatic annotation (unreviewed entries).

Sub-pathway: phosphatidylethanolamine from CDP-diacylglycerol
Step 2 of 2: phosphatidylserine decarboxylase (EC 4.1.1.65). Genes: psd (EV664_101288, A0A4R6FXP8)
  a 1,2-diacyl-sn-glycero-3-phospho-L-serine + H(+) = a 1,2-diacyl-sn-glycero-3-phosphoethanolamine + CO2 [RHEA:20828]
